Heparin biosynthesis in Mesembrinibis cayennensis

Class: Glycan metabolism. Proteins placed by automatic annotation (unreviewed entries).

Member: heparosan-N-sulfate-glucuronate 5-epimerase (EC 5.1.3.17). Genes: Glce (MESCAY_R01117, A0A7L0PA76)
  [heparosan-N-sulfate](n) = [heparan-N-sulfate](n) [RHEA:20197]
Member: [heparan sulfate]-glucosamine N-sulfotransferase (EC 2.8.2.8). Genes: Ndst1 (MESCAY_R12061, A0A7L0PRK8)
  alpha-D-glucosaminyl-[heparan sulfate](n) + 3'-phosphoadenylyl sulfate = N-sulfo-alpha-D-glucosaminyl-[heparan sulfate](n) + adenosine 3',5'-bisphosphate + 2 H(+) [RHEA:21980]
Other members. Genes: Ndst2 (MESCAY_R10775, A0A7L0P429), Ndst3 (MESCAY_R07591, A0A7L0PB11), Ndst4 (MESCAY_R07739, A0A7L0PY48)
